Styrene degradation - Nonlabens marinus
KEGG pathway nmf00643
Organism: Nonlabens marinus (Prokaryotes > Bacteria > Bacteroidota > Nonlabens)
Genes are placed on KEGG's reference pathway by orthology. The organism may not use every step.
Only part of this genome's gene assignments is listed here.
Class: Metabolism > Xenobiotics biodegradation and metabolism

## Reactions
* Homogentisate => 4-Maleylacetoacetate. Homogentisate + Oxygen <=> 4-Maleylacetoacetate (R02519, EC 1.13.11.5). Catalysed by homogentisate 1,2-dioxygenase: NMS_0553.
* 4-Fumarylacetoacetate => Fumarate + Acetoacetate. Acetoacetate + Fumarate <=> 4-Fumarylacetoacetate + H2O (R01364, EC 3.7.1.2). Catalysed by fumarylacetoacetase: NMS_2789.
* Acrylamide => Acrylic acid. Acrylic acid + Ammonia <=> Acrylamide + H2O (R05551, EC 3.5.1.4). Catalysed by amidase: NMS_1702.
* 2-Phenylacetamide => Phenylacetic acid. 2-Phenylacetamide + H2O <=> Phenylacetic acid + Ammonia (R02540, EC 3.5.1.4). Catalysed by amidase: NMS_1702.
* Phenylacetonitrile => Phenylacetic acid. Phenylacetonitrile + 2 H2O <=> Phenylacetic acid + Ammonia (R07855, EC 3.5.5.1). Catalysed by nitrilase: NMS_0348.
